Organism: Wenzhouxiangella marina. Proteins placed by automatic annotation (unreviewed entries).

Sub-pathway: adenosylcobalamin from cob(II)yrinate a,c-diamide
Step 2 of 7: corrinoid adenosyltransferase (EC 2.5.1.17). Genes: WM2015_850 (A0A0K0XUD8)
  2 cob(II)yrinate a,c diamide + reduced [electron-transfer flavoprotein] + 2 ATP = 2 adenosylcob(III)yrinate a,c-diamide + 2 triphosphate + oxidized [electron-transfer flavoprotein] + 3 H(+) [RHEA:11528]
  2 cob(II)alamin + reduced [electron-transfer flavoprotein] + 2 ATP = 2 adenosylcob(III)alamin + 2 triphosphate + oxidized [electron-transfer flavoprotein] + 3 H(+) [RHEA:28671]

Pathway: adenosylcobalamin biosynthesis (cofactor biosynthesis) in Wenzhouxiangella marina.
